A KEGG organism pathway
Organism: Streptomyces xanthophaeus (Prokaryotes > Bacteria > Actinomycetota > Streptomyces)
Projected from a reference pathway through KEGG orthologs, so not all of it need apply to this organism.

[Reactions]
* L-Methionine => S-Adenosyl-L-methionine. Orthophosphate + Diphosphate + S-Adenosyl-L-methionine <=> ATP + L-Methionine + H2O (R00177, EC 2.5.1.6). Catalysed by S-adenosylmethionine synthetase: metK (KPP03845_300061), metK_1 (KPP03845_101550), metK_2 (KPP03845_101712).
* cis-beta-D-Glucosyl-2-hydroxycinnamate => cis-2-Hydroxycinnamate. cis-beta-D-Glucosyl-2-hydroxycinnamate + H2O <=> cis-2-Hydroxycinnamate + D-Glucose (R04998, EC 3.2.1.21). Catalysed by beta-glucosidase: bglB_1 (KPP03845_101012), bglB_2 (KPP03845_101499), bglB_3 (KPP03845_102611), KPP03845_106482; beta-glucosidase: KPP03845_100103, bglA_1 (KPP03845_101005), KPP03845_102951.

Name of this pathway: Biosynthesis of various plant secondary metabolites - Streptomyces xanthophaeus
KEGG pathway sxt00999
Class: Metabolism > Biosynthesis of other secondary metabolites
